A KEGG organism pathway
Organism: Halodesulfurarchaeum formicicum HTSR1 (Prokaryotes > Archaea > Methanobacteriota > Halodesulfurarchaeum)
Projected from a reference pathway through KEGG orthologs, so not all of it need apply to this organism.

Reactions
* 3-Ketoglutaryl-[acp] methyl ester => 3-Hydroxyglutaryl-[acp] methyl ester. 3-Ketoglutaryl-[acp] methyl ester + NADPH + H+ <=> 3-Hydroxyglutaryl-[acp] methyl ester + NADP+ (R10116, EC 1.1.1.100). Catalysed by 3-oxoacyl-[acyl-carrier protein] reductase: fabG (HTSR_1684).
* 3-Ketopimeloyl-[acp] methyl ester => 3-Hydroxypimeloyl-[acp] methyl ester. 3-Ketopimeloyl-[acp] methyl ester + NADPH + H+ <=> 3-Hydroxypimeloyl-[acp] methyl ester + NADP+ (R10120, EC 1.1.1.100). Catalysed by 3-oxoacyl-[acyl-carrier protein] reductase: fabG.

Name of this pathway: Biotin metabolism - Halodesulfurarchaeum formicicum HTSR1
KEGG pathway halh00780
Class: Metabolism > Metabolism of cofactors and vitamins
